Organism: Oryzias melastigma. Proteins placed by automatic annotation (unreviewed entries).

Other members. Genes: ENSOMEG00000004827.1 (A0A3B3BFF0), ENSOMEG00000008788.1 (A0A3B3BPX5), PIAS1 (A0A3B3CJY9), ENSOMEG00000013032.1 (A0A3B3DH20), ENSOMEG00000015974.1 (A0A3B3DP75), ENSOMEG00000023562.1 (A0A3B3E0X9)

Pathway: protein sumoylation (protein modification) in Oryzias melastigma.
